Organism: Nitrococcus mobilis Nb-231. Proteins placed by automatic annotation (unreviewed entries).

Member: S-methyl-5'-thioinosine phosphorylase (EC 2.4.2.44). Genes: NB231_07337 (A4BUM7)
  S-methyl-5'-thioinosine + phosphate = 5-(methylsulfanyl)-alpha-D-ribose 1-phosphate + hypoxanthine [RHEA:30643]

Pathway: purine nucleoside salvage (purine metabolism) in Nitrococcus mobilis Nb-231.
